# Fructose and mannose metabolism - Micromonas commoda
KEGG pathway mis00051
Organism: Micromonas commoda (Eukaryotes > Plants > Green algae > Mamiellophyceae)
Derived from the reference map by orthology, which does not show that the pathway is active here.
Class: Metabolism > Carbohydrate metabolism

## GDP-L-Fuc biosynthesis, GDP-Man => GDP-L-Fuc (module M01016, complete in this genome)
1) GDP-mannose => GDP-4-dehydro-6-deoxy-D-mannose. GDP-mannose <=> GDP-4-dehydro-6-deoxy-D-mannose + H2O (R00888, EC 4.2.1.47). Catalysed by GDPmannose 4,6-dehydratase: MICPUN_87964.
2) GDP-4-dehydro-6-deoxy-D-mannose => GDP-L-fucose. GDP-L-fucose + NADP+ <=> GDP-4-dehydro-6-deoxy-D-mannose + NADPH + H+ (R05692, EC 1.1.1.271). Catalysed by GDP-L-fucose synthase: MICPUN_97504.

## GDP-Man biosynthesis, Fru-6P => GDP-Man (module M01000, partly present)
1) D-Fructose 6-phosphate <=> D-Mannose 6-phosphate. D-Mannose 6-phosphate <=> D-Fructose 6-phosphate (R00772, EC 5.3.1.8). Catalysed by mannose-6-phosphate isomerase: MICPUN_86735.
2) D-Mannose 6-phosphate <=> D-Mannose 1-phosphate (R01818, EC 5.4.2.8). Catalysed by phosphomannomutase: MICPUN_72061.
3) D-Mannose 1-phosphate => GDP-mannose. Reaction R00885. No gene is listed for this step.

## Further reactions
  D-Fructose => D-Fructose 6-phosphate. ATP + D-Fructose <=> ADP + D-Fructose 6-phosphate (R00760, EC 2.7.1.4). Catalysed by fructokinase: MICPUN_56468.
  D-Fructose 6-phosphate => D-Fructose 1,6-bisphosphate. ATP + D-Fructose 6-phosphate <=> ADP + D-Fructose 1,6-bisphosphate (R00756, EC 2.7.1.11). Catalysed by 6-phosphofructokinase 1: PFK (MICPUN_63659), MICPUN_97915.
  D-Fructose 1,6-bisphosphate => D-Fructose 6-phosphate. D-Fructose 1,6-bisphosphate + H2O <=> D-Fructose 6-phosphate + Orthophosphate (R00762, EC 3.1.3.11). Catalysed by fructose-1,6-bisphosphatase I: FBPASE_1 (MICPUN_103879), FBPASE_3 (MICPUN_87980), FBPASE_4 (MICPUN_96739).
  D-Fructose 6-phosphate <=> D-Fructose 1,6-bisphosphate. Diphosphate + D-Fructose 6-phosphate <=> Orthophosphate + D-Fructose 1,6-bisphosphate (R00764, EC 2.7.1.90). Catalysed by diphosphate-dependent phosphofructokinase: MICPUN_66924.
  D-Fructose 1,6-bisphosphate <=> D-Glyceraldehyde 3-phosphate. D-Fructose 1,6-bisphosphate <=> Glycerone phosphate + D-Glyceraldehyde 3-phosphate (R01068, EC 4.1.2.13). Catalysed by fructose-bisphosphate aldolase, class I: FBAI (MICPUN_104729), FBAI.1 (MICPUN_104949), MICPUN_96164; fructose-bisphosphate aldolase, class II: FBAII (MICPUN_104879).
  D-Glyceraldehyde 3-phosphate <=> Glycerone phosphate (R01015, EC 5.3.1.1). Catalysed by triosephosphate isomerase (TIM): MICPUN_64258, TIM (MICPUN_86041).
  beta-D-Fructose 2,6-bisphosphate => D-Fructose 6-phosphate. beta-D-Fructose 2,6-bisphosphate + H2O <=> D-Fructose 6-phosphate + Orthophosphate (R00763, EC 3.1.3.46). Catalysed by 6-phosphofructo-2-kinase / fructose-2,6-biphosphatase 2: MICPUN_85644.
  D-Fructose 1-phosphate <=> Glycerone phosphate + D-Glyceraldehyde (R02568, EC 4.1.2.13). Catalysed by fructose-bisphosphate aldolase, class I: FBAI, FBAI.1, MICPUN_96164; fructose-bisphosphate aldolase, class II: FBAII.
  1,4-beta-D-Mannan => D-Mannose. 1,4-beta-D-Mannan + (n-1) H2O <=> n D-Mannose (R01332, EC 3.2.1.78). Catalysed by mannan endo-1,4-beta-mannosidase: MICPUN_58085, MICPUN_83090.
  alpha-D-Glucose <=> D-Fructose (R00878, EC 5.3.1.5). Catalysed by xylose isomerase: MICPUN_92573.

## Modules complete in this genome
  GDP-L-Fuc biosynthesis, GDP-Man => GDP-L-Fuc (M01016)
